Pathway: Glyoxylate and dicarboxylate metabolism - Paraburkholderia hospita
KEGG pathway phs00630
Organism: Paraburkholderia hospita (Prokaryotes > Bacteria > Betaproteobacteria > Paraburkholderia)
Derived from the reference map by orthology, which does not show that the pathway is active here.
Class: Metabolism > Carbohydrate metabolism

Glyoxylate cycle (module M00012, complete in this genome):
1) Acetyl-CoA + Oxaloacetate <=> Citrate. Citrate + CoA <=> Acetyl-CoA + H2O + Oxaloacetate (R00351, EC 2.3.3.1). Catalysed by citrate synthase: gltA (C2L64_23885), C2L64_43240, C2L64_39620, C2L64_43865, gltA (C2L64_31925), C2L64_49370, C2L64_21140, C2L64_49575.
2) Citrate <=> cis-Aconitate. Citrate <=> cis-Aconitate + H2O (R01325, EC 4.2.1.3). Catalysed by aconitate hydratase: acnA (C2L64_31990); aconitate hydratase 2 / 2-methylisocitrate dehydratase: acnB (C2L64_33440).
3) cis-Aconitate <=> Isocitrate. Isocitrate <=> cis-Aconitate + H2O (R01900, EC 4.2.1.3). Catalysed by aconitate hydratase: acnA; aconitate hydratase 2 / 2-methylisocitrate dehydratase: acnB.
4) Isocitrate => Glyoxylate. Isocitrate <=> Succinate + Glyoxylate (R00479, EC 4.1.3.1). Catalysed by isocitrate/methylisocitrate lyase: C2L64_20430, C2L64_06430.
5) Acetyl-CoA + Glyoxylate => (S)-Malate. (S)-Malate + CoA <=> Acetyl-CoA + H2O + Glyoxylate (R00472, EC 2.3.3.9). Catalysed by malate synthase: C2L64_36755, C2L64_06410. Alternatively: L-Malyl-CoA <=> Acetyl-CoA + Glyoxylate (R00473, EC 4.1.3.24). Catalysed by malyl-CoA/(S)-citramalyl-CoA lyase: C2L64_21705. Then: L-Malyl-CoA + H2O <=> (S)-Malate + CoA (R10612). No gene is listed for this reaction.
6) (S)-Malate <=> Oxaloacetate. (S)-Malate + NAD+ <=> Oxaloacetate + NADH + H+ (R00342, EC 1.1.1.37). Catalysed by malate dehydrogenase: C2L64_31960.

Photorespiration (module M00532, partly present):
1) D-Ribulose 1,5-bisphosphate => 2-Phosphoglycolate + 3-Phospho-D-glycerate. D-Ribulose 1,5-bisphosphate + Oxygen <=> 3-Phospho-D-glycerate + 2-Phosphoglycolate (R03140, EC 4.1.1.39). Catalysed by ribulose-bisphosphate carboxylase large chain: rbcL (C2L64_38230); ribulose-bisphosphate carboxylase small chain: C2L64_38235.
2) 2-Phosphoglycolate => Glycolate. 2-Phosphoglycolate + H2O <=> Glycolate + Orthophosphate (R01334, EC 3.1.3.18). Catalysed by phosphoglycolate phosphatase: C2L64_04545, gph (C2L64_21850), C2L64_16070.
3) Glycolate + Oxygen <=> Glyoxylate + Hydrogen peroxide (R00475, EC 1.1.3.15). Catalysed by glycolate dehydrogenase FAD-linked subunit: C2L64_41360, C2L64_15070; glycolate dehydrogenase FAD-binding subunit: C2L64_41365, C2L64_15080; glycolate dehydrogenase iron-sulfur subunit: C2L64_41370, C2L64_15085.
4) Hydrogen peroxide => Oxygen. 2 Hydrogen peroxide <=> Oxygen + 2 H2O (R00009, EC 1.11.1.6). Catalysed by catalase: C2L64_26055, C2L64_28400, C2L64_07440, C2L64_39675, C2L64_15115, C2L64_29750, C2L64_19240.
5) From the product of step 3: Glyoxylate + L-Glutamate => 2-Oxoglutarate + Glycine. Glycine + 2-Oxoglutarate <=> Glyoxylate + L-Glutamate (R00372, EC 2.6.1.44). Catalysed by alanine-glyoxylate transaminase / serine-glyoxylate transaminase / serine-pyruvate transaminase: C2L64_32525, C2L64_21730, C2L64_14500.
  Alternative to step 5: Glyoxylate => Glycine. L-Alanine + Glyoxylate <=> Pyruvate + Glycine (R00369, EC 2.6.1.44). Catalysed by alanine-glyoxylate transaminase / serine-glyoxylate transaminase / serine-pyruvate transaminase: C2L64_32525, C2L64_21730, C2L64_14500.
6) Glycine => L-Serine. 5,10-Methylenetetrahydrofolate + Glycine + H2O <=> Tetrahydrofolate + L-Serine (R00945, EC 2.1.2.1). Catalysed by glycine hydroxymethyltransferase: glyA (C2L64_21735), glyA (C2L64_34980), glyA (C2L64_26950), glyA (C2L64_14610), glyA (C2L64_23070).
7) L-Serine + Glyoxylate <=> Hydroxypyruvate + Glycine (R00588, EC 2.6.1.45). Catalysed by alanine-glyoxylate transaminase / serine-glyoxylate transaminase / serine-pyruvate transaminase: C2L64_32525, C2L64_21730, C2L64_14500.
8) Hydroxypyruvate => D-Glycerate. D-Glycerate + NAD+ <=> Hydroxypyruvate + NADH + H+ (R01388, EC 1.1.1.29, 1.1.1.81). Catalysed by glycerate dehydrogenase: C2L64_21725, C2L64_35785; glyoxylate/hydroxypyruvate/2-ketogluconate reductase: C2L64_07070, C2L64_04500; glyoxylate/hydroxypyruvate reductase: C2L64_36990, C2L64_01090. Alternatively: D-Glycerate + NADP+ <=> Hydroxypyruvate + NADPH + H+ (R01392, EC 1.1.1.79, 1.1.1.81). Catalysed by glyoxylate/hydroxypyruvate/2-ketogluconate reductase: C2L64_07070, C2L64_04500; glyoxylate/hydroxypyruvate reductase: C2L64_36990, C2L64_01090.
9) D-Glycerate => 3-Phospho-D-glycerate. Reaction R01514. No gene is listed for this step.
10) From the product of step 7: Glycine => Ammonia. Glycine + Tetrahydrofolate + NAD+ <=> 5,10-Methylenetetrahydrofolate + Ammonia + CO2 + NADH + H+ (R01221, EC 1.4.1.27). Catalysed by glycine cleavage system P protein (glycine dehydrogenase): gcvP (C2L64_17805); dihydrolipoyl dehydrogenase: lpdA (C2L64_05865), lpdA (C2L64_10035), C2L64_25155, lpdA (C2L64_29785); glycine cleavage system T protein (aminomethyltransferase): C2L64_21890, gcvT (C2L64_17795), C2L64_21940; glycine cleavage system H protein: gcvH (C2L64_17800).

Further reactions:
  Acetyl-CoA => Acetoacetyl-CoA. 2 Acetyl-CoA <=> CoA + Acetoacetyl-CoA (R00238, EC 2.3.1.9). Catalysed by acetyl-CoA C-acetyltransferase: C2L64_08990, C2L64_09025, C2L64_47575, C2L64_20010, C2L64_01150, C2L64_09955, C2L64_41855, C2L64_08690.
  Acetoacetyl-CoA => (R)-3-Hydroxybutanoyl-CoA. (R)-3-Hydroxybutanoyl-CoA + NADP+ <=> Acetoacetyl-CoA + NADPH + H+ (R01977, EC 1.1.1.36). Catalysed by acetoacetyl-CoA reductase: C2L64_45300, C2L64_09020, C2L64_47570, C2L64_37045, C2L64_31090, C2L64_50915, C2L64_51385.
  (R)-3-Hydroxybutanoyl-CoA => Crotonoyl-CoA. (R)-3-Hydroxybutanoyl-CoA <=> Crotonoyl-CoA + H2O (R03027, EC 4.2.1.55). Catalysed by 3-hydroxybutyryl-CoA dehydratase: C2L64_24150, C2L64_42385.
  L-erythro-3-Methylmalyl-CoA => Propanoyl-CoA + Glyoxylate. Propanoyl-CoA + Glyoxylate <=> L-erythro-3-Methylmalyl-CoA (R00934, EC 4.1.3.24). Catalysed by malyl-CoA/(S)-citramalyl-CoA lyase: C2L64_21705.
  (R)-Methylmalonyl-CoA <=> Succinyl-CoA (R00833, EC 5.4.99.2). Catalysed by methylmalonyl-CoA mutase: C2L64_39985; methylmalonyl-CoA mutase, N-terminal domain: C2L64_41920; methylmalonyl-CoA mutase, C-terminal domain: C2L64_41915.
  Glyoxylate => 2-Hydroxy-3-oxopropanoate. 2 Glyoxylate <=> 2-Hydroxy-3-oxopropanoate + CO2 (R00013, EC 4.1.1.47). Catalysed by tartronate-semialdehyde synthase: gcl (C2L64_09380).
  Formate <=> CO2. Formate + NAD+ <=> H+ + CO2 + NADH (R00519, EC 1.17.1.9). Catalysed by formate dehydrogenase: C2L64_25855, C2L64_43050; formate dehydrogenase major subunit: C2L64_04045, C2L64_20120, fdnG (C2L64_20125); formate dehydrogenase iron-sulfur subunit: fdxH (C2L64_20130), fdxH (C2L64_42130), C2L64_04050; formate dehydrogenase subunit delta: C2L64_04040; formate dehydrogenase subunit gamma: C2L64_20135, C2L64_42125, C2L64_04055.
  Oxalyl-CoA => Formyl-CoA. Oxalyl-CoA <=> Formyl-CoA + CO2 (R01908, EC 4.1.1.8). Catalysed by oxalyl-CoA decarboxylase: C2L64_28555.
  (S)-Malate => L-Malyl-CoA. ATP + (S)-Malate + CoA <=> ADP + Orthophosphate + L-Malyl-CoA (R01256, EC 6.2.1.9). Catalysed by malate-CoA ligase subunit alpha: C2L64_21715; malate-CoA ligase subunit beta: C2L64_21720.
  Glycolaldehyde <=> Glycolate. Glycolaldehyde + NAD+ + H2O <=> Glycolate + NADH + H+ (R01333, EC 1.2.1.21). Catalysed by lactaldehyde dehydrogenase / glycolaldehyde dehydrogenase: C2L64_31155.
  Glycolate <=> Glyoxylate. Glycolate + NADP+ <=> Glyoxylate + NADPH + H+ (R00465, EC 1.1.1.79). Catalysed by glyoxylate/hydroxypyruvate/2-ketogluconate reductase: C2L64_07070, C2L64_04500; glyoxylate/hydroxypyruvate reductase: C2L64_36990, C2L64_01090.
  Glycolate => Glyoxylate. Glycolate + Acceptor <=> Glyoxylate + Reduced acceptor (R00476, EC 1.1.99.14). Catalysed by glycolate dehydrogenase FAD-linked subunit: C2L64_41360, C2L64_15070; glycolate dehydrogenase FAD-binding subunit: C2L64_41365, C2L64_15080; glycolate dehydrogenase iron-sulfur subunit: C2L64_41370, C2L64_15085.
  Glycolate <=> Glyoxylate. Glycolate + NAD+ <=> Glyoxylate + NADH + H+ (R00717, EC 1.1.1.29). Catalysed by glycerate dehydrogenase: C2L64_21725, C2L64_35785.
  L-Glutamate => L-Glutamine. ATP + L-Glutamate + Ammonia <=> ADP + Orthophosphate + L-Glutamine (R00253, EC 6.3.1.2). Catalysed by glutamine synthetase: glnA (C2L64_50855), C2L64_20625, C2L64_29320, glnT (C2L64_21675), C2L64_22390, glnA (C2L64_05780).
  Hydroxypyruvate <=> 2-Hydroxy-3-oxopropanoate (R01394, EC 5.3.1.22). Catalysed by hydroxypyruvate isomerase: hyi (C2L64_09385), hyi (C2L64_25480).
  D-Glycerate <=> 2-Hydroxy-3-oxopropanoate. D-Glycerate + NAD+ <=> 2-Hydroxy-3-oxopropanoate + NADH + H+ (R01745, EC 1.1.1.60). Catalysed by 2-hydroxy-3-oxopropionate reductase: C2L64_37955.
  D-Glycerate <=> 2-Hydroxy-3-oxopropanoate. D-Glycerate + NADP+ <=> 2-Hydroxy-3-oxopropanoate + NADPH + H+ (R01747, EC 1.1.1.60). Catalysed by 2-hydroxy-3-oxopropionate reductase: C2L64_37955.
  D-Glycerate => 2-Phospho-D-glycerate. D-Glycerate + ATP <=> 2-Phospho-D-glycerate + ADP (R08572, EC 2.7.1.165). Catalysed by glycerate 2-kinase: C2L64_08805.
  Acetate => Acetyl-CoA. ATP + Acetate + CoA <=> AMP + Diphosphate + Acetyl-CoA (R00235, EC 6.2.1.1). Catalysed by acetyl-CoA synthetase: C2L64_28080, C2L64_10990, acs (C2L64_11060), acs (C2L64_21175).
  4-Hydroxy-2-oxoglutarate <=> Pyruvate + Glyoxylate (R00470, EC 4.1.3.42). Catalysed by 2-dehydro-3-deoxyphosphogluconate aldolase / (4S)-4-hydroxy-2-oxoglutarate aldolase: C2L64_15420.
  N-Formylderivatives => Formate. Formamide + H2O <=> Formate + Ammonia (R00524, EC 3.5.1.49). Catalysed by formamidase: C2L64_33370.
  N-Formylderivatives => Formate. N-Formyl-L-glutamate + H2O <=> Formate + L-Glutamate (R00525, EC 3.5.1.68). Catalysed by N-formylglutamate deformylase: hutG (C2L64_10735), hutG (C2L64_49670), C2L64_49620.
  N-Formylderivatives => Formate. 10-Formyltetrahydrofolate + H2O <=> Formate + Tetrahydrofolate (R00944, EC 3.5.1.10). Catalysed by formyltetrahydrofolate deformylase: purU (C2L64_21650), purU (C2L64_26895), purU (C2L64_01865).
  N-Formylderivatives => Formate. L-Formylkynurenine + H2O <=> Formate + L-Kynurenine (R01959, EC 3.5.1.9). Catalysed by arylformamidase: kynB (C2L64_02805).
  meso-Tartaric acid <=> 2-Hydroxy-3-oxosuccinate. meso-Tartaric acid + NAD+ <=> 2-Hydroxy-3-oxosuccinate + NADH + H+ (R02545, EC 1.1.1.93). Catalysed by tartrate dehydrogenase/decarboxylase / D-malate dehydrogenase: C2L64_36970, C2L64_41320.
  (R,R)-Tartaric acid <=> 2-Hydroxy-3-oxosuccinate. (R,R)-Tartaric acid + NAD+ <=> 2-Hydroxy-3-oxosuccinate + NADH + H+ (R06180, EC 1.1.1.93). Catalysed by tartrate dehydrogenase/decarboxylase / D-malate dehydrogenase: C2L64_36970, C2L64_41320.

Modules complete in this genome:
  Glyoxylate cycle (M00012)
  Glycine cleavage system (M00621)
